RNA biosynthesis > organelle machinery > RNA polymerase activities > plastid-encoded RNA polymerase (PEP) complex > core components
Cardamine hirsuta, MapMan bin assignment (PLAZA 5.0)

Identifier: 15.6.1.2.1
Parent bin: RNA biosynthesis > organelle machinery > RNA polymerase activities > plastid-encoded RNA polymerase (PEP) complex
Child terms with annotated genes: RNA biosynthesis > organelle machinery > RNA polymerase activities > plastid-encoded RNA polymerase (PEP) complex > core components > core component RpoA (1); RNA biosynthesis > organelle machinery > RNA polymerase activities > plastid-encoded RNA polymerase (PEP) complex > core components > core component RpoB (1); RNA biosynthesis > organelle machinery > RNA polymerase activities > plastid-encoded RNA polymerase (PEP) complex > core components > core component RpoC1 (1); RNA biosynthesis > organelle machinery > RNA polymerase activities > plastid-encoded RNA polymerase (PEP) complex > core components > core component RpoC2 (1)

RNA biosynthesis > organelle machinery > RNA polymerase activities > plastid-encoded RNA polymerase (PEP) complex > core components > core component RpoA (1):
- CARHR282230

RNA biosynthesis > organelle machinery > RNA polymerase activities > plastid-encoded RNA polymerase (PEP) complex > core components > core component RpoB (1):
- CARHR281930

RNA biosynthesis > organelle machinery > RNA polymerase activities > plastid-encoded RNA polymerase (PEP) complex > core components > core component RpoC1 (1):
- CARHR281930

RNA biosynthesis > organelle machinery > RNA polymerase activities > plastid-encoded RNA polymerase (PEP) complex > core components > core component RpoC2 (1):
CARHR281920
